Pathway: alpha-Linolenic acid metabolism - Thauera chlorobenzoica
KEGG pathway tcl00592
Organism: Thauera chlorobenzoica (Prokaryotes > Bacteria > Betaproteobacteria > Thauera)
The steps and any description are KEGG's general ones. This genome's genes are matched to them by orthology.
Class: Metabolism > Lipid metabolism

## Reactions
  3-Oxo-OPC8-CoA => OPC6-CoA. OPC6-CoA + Acetyl-CoA <=> CoA + 3-Oxo-OPC8-CoA (R07891, EC 2.3.1.16). Catalysed by acetyl-CoA acyltransferase: Tchl_1911, Tchl_0711.
  3-Oxo-OPC6-CoA => OPC4-CoA. OPC4-CoA + Acetyl-CoA <=> CoA + 3-Oxo-OPC6-CoA (R07895, EC 2.3.1.16). Catalysed by acetyl-CoA acyltransferase: Tchl_1911, Tchl_0711.
  3-Oxo-OPC4-CoA => (+)-7-Isojasmonic acid CoA. (+)-7-Isojasmonic acid CoA + Acetyl-CoA <=> CoA + 3-Oxo-OPC4-CoA (R07899, EC 2.3.1.16). Catalysed by acetyl-CoA acyltransferase: Tchl_1911, Tchl_0711.
  Phosphatidylcholine => (9Z,12Z,15Z)-Octadecatrienoic acid. Phosphatidylcholine + H2O <=> 1-Acyl-sn-glycero-3-phosphocholine + (9Z,12Z,15Z)-Octadecatrienoic acid (R07859, EC 3.1.1.4). Catalysed by phospholipase A1/A2: Tchl_2889.
  Phosphatidylcholine => (9Z,12Z,15Z)-Octadecatrienoic acid. Phosphatidylcholine + H2O <=> 2-Acyl-sn-glycero-3-phosphocholine + (9Z,12Z,15Z)-Octadecatrienoic acid (R07860, EC 3.1.1.32). Catalysed by phospholipase A1/A2: Tchl_2889.
